Protoheme biosynthesis in Pseudarthrobacter chlorophenolicus A6

Class: Porphyrin-containing compound metabolism. Proteins placed by automatic annotation (unreviewed entries).

Member: coproporphyrinogen III oxidase (coproporphyrin-forming) (EC 1.3.3.15). Genes: Achl_2493 (B8HBS0)
  coproporphyrinogen III + 3 O2 = coproporphyrin III + 3 H2O2 [RHEA:43436]
Member: coproporphyrin ferrochelatase (EC 4.99.1.9). Genes: cpfC (Achl_2490, B8HBR7)
  Fe-coproporphyrin III + 2 H(+) = coproporphyrin III + Fe(2+) [RHEA:49572]
